LPS core biosynthesis in Halomonas eurihalina

Class: Bacterial outer membrane biogenesis. Proteins placed by automatic annotation (unreviewed entries).

Member: D-glycero-beta-D-manno-heptose-7-phosphate kinase (EC 2.7.1.167); D-glycero-beta-D-manno-heptose 1-phosphate adenylyltransferase (EC 2.7.7.70). Genes: hldE (FZZ93_14155, A0A5D9CV97)
  D-glycero-beta-D-manno-heptose 7-phosphate + ATP = D-glycero-beta-D-manno-heptose 1,7-bisphosphate + ADP + H(+) [RHEA:27473]
  D-glycero-beta-D-manno-heptose 1-phosphate + ATP + H(+) = ADP-D-glycero-beta-D-manno-heptose + diphosphate [RHEA:27465]
Member: lipid IVA 3-deoxy-D-manno-octulosonic acid transferase (EC 2.4.99.12). Genes: FZZ93_14150 (A0A5D9CVH9)
  lipid IVA (E. coli) + CMP-3-deoxy-beta-D-manno-octulosonate = alpha-Kdo-(2->6)-lipid IVA (E. coli) + CMP + H(+) [RHEA:28066]
Member: 3-deoxy-D-manno-octulosonic acid kinase (EC 2.7.1.166). Genes: kdkA (FZZ93_14165, A0A5D9CXW0)
  an alpha-Kdo-(2->6)-lipid IVA + ATP = a 4-O-phospho-alpha-Kdo-(2->6)-lipid IVA + ADP + H(+) [RHEA:74271]
